Isopentenyl diphosphate biosynthesis via DXP pathway in Caviibacterium pharyngocola

Class: Isoprenoid biosynthesis. Proteins placed by automatic annotation (unreviewed entries).

Sub-pathway: isopentenyl diphosphate from 1-deoxy-D-xylulose 5-phosphate
Step 1 of 6: 1-deoxy-D-xylulose-5-phosphate reductoisomerase (EC 1.1.1.267). Genes: dxr (CVP04_12095, A0A2M8RSM6)
  2-C-methyl-D-erythritol 4-phosphate + NADP(+) = 1-deoxy-D-xylulose 5-phosphate + NADPH + H(+) [RHEA:13717]
Step 2 of 6: 2-C-methyl-D-erythritol 4-phosphate cytidylyltransferase (EC 2.7.7.60). Genes: ispD (CVP04_03485, A0A2M8RXU8)
  2-C-methyl-D-erythritol 4-phosphate + CTP + H(+) = 4-CDP-2-C-methyl-D-erythritol + diphosphate [RHEA:13429]
Step 3 of 6: 4-(cytidine 5'-diphospho)-2-C-methyl-D-erythritol kinase (EC 2.7.1.148). Genes: ispE (CVP04_04150, A0A2M8RWS6)
  4-CDP-2-C-methyl-D-erythritol + ATP = 4-CDP-2-C-methyl-D-erythritol 2-phosphate + ADP + H(+) [RHEA:18437]
Step 4 of 6: 2-C-methyl-D-erythritol 2,4-cyclodiphosphate synthase (EC 4.6.1.12). Genes: ispF (CVP04_01890, A0A2M8RY98)
  4-CDP-2-C-methyl-D-erythritol 2-phosphate = 2-C-methyl-D-erythritol 2,4-cyclic diphosphate + CMP [RHEA:23864]
Step 5 of 6: (E)-4-hydroxy-3-methylbut-2-enyl-diphosphate synthase (flavodoxin) (EC 1.17.7.3). Genes: ispG (CVP04_00065, A0A2M8RZ49)
  (2E)-4-hydroxy-3-methylbut-2-enyl diphosphate + oxidized [flavodoxin] + H2O + 2 H(+) = 2-C-methyl-D-erythritol 2,4-cyclic diphosphate + reduced [flavodoxin] [RHEA:43604]
Step 6 of 6: 4-hydroxy-3-methylbut-2-enyl diphosphate reductase (EC 1.17.7.4). Genes: ispH (CVP04_02145, A0A2M8RYG8)
  isopentenyl diphosphate + 2 oxidized [2Fe-2S]-[ferredoxin] + H2O = (2E)-4-hydroxy-3-methylbut-2-enyl diphosphate + 2 reduced [2Fe-2S]-[ferredoxin] + 2 H(+) [RHEA:24488]
  dimethylallyl diphosphate + 2 oxidized [2Fe-2S]-[ferredoxin] + H2O = (2E)-4-hydroxy-3-methylbut-2-enyl diphosphate + 2 reduced [2Fe-2S]-[ferredoxin] + 2 H(+) [RHEA:24825]
